Clusters of the STRING functional association network
Organism: Saccharopolyspora erythraea NRRL 2338

Mostly uncharacterized, incl. Protein folding, and Dynamin, N-terminal: SACE_RS00285, SACE_RS00540, SACE_RS01605, SACE_RS01615, SACE_RS01825, SACE_RS02925, SACE_RS04110, SACE_RS07325, SACE_RS07465, SACE_RS07815, SACE_RS07820, SACE_RS07825, SACE_RS07830, SACE_RS07835, SACE_RS07840, SACE_RS07845, SACE_RS07930, SACE_RS08025, SACE_RS08525, SACE_RS08760, SACE_RS09045, SACE_RS09900, SACE_RS09965, SACE_RS11165, SACE_RS12140, SACE_RS25005, SACE_RS26055, SACE_RS26060, SACE_RS27505, SACE_RS27835, SACE_RS27870, pspM, SACE_RS29030, SACE_RS29655, SACE_RS30665, SACE_RS31025, vrrB, SACE_RS31625, SACE_RS32100, SACE_RS32105, SACE_RS32170, SACE_RS32180, hscA, eccE, SACE_RS32730, SACE_RS33090, SACE_RS33565, SACE_RS33945, SACE_RS34355, SACE_RS35030, SACE_RS35075, grpE, SACE_RS35085, SACE_RS35110
Mostly uncharacterized, incl. RES domain, and Trigger factor/SurA domain superfamily: SACE_RS00285, SACE_RS00540, SACE_RS01615, SACE_RS01825, SACE_RS02925, SACE_RS04110, SACE_RS07325, SACE_RS07465, SACE_RS07815, SACE_RS07820, SACE_RS07825, SACE_RS07830, SACE_RS07835, SACE_RS07840, SACE_RS07845, SACE_RS08760, SACE_RS09045, SACE_RS09900, SACE_RS09965, SACE_RS11165, SACE_RS26055, SACE_RS26060, SACE_RS27505, SACE_RS29030, SACE_RS29655, SACE_RS31625, SACE_RS32170, SACE_RS32180, eccE, SACE_RS32730, SACE_RS33565, SACE_RS33945, SACE_RS34355, SACE_RS35030
Mostly uncharacterized, incl. RES domain, and Trigger factor/SurA domain superfamily: SACE_RS00285, SACE_RS00540, SACE_RS01615, SACE_RS01825, SACE_RS02925, SACE_RS04110, SACE_RS07325, SACE_RS07465, SACE_RS08760, SACE_RS09045, SACE_RS09900, SACE_RS09965, SACE_RS11165, SACE_RS26055, SACE_RS26060, SACE_RS27505, SACE_RS29030, SACE_RS29655, SACE_RS31625, SACE_RS32170, SACE_RS32180, eccE, SACE_RS32730, SACE_RS33565, SACE_RS33945, SACE_RS34355, SACE_RS35030
Mostly uncharacterized, incl. RES domain, and Streptomyces scabies esterase-like: SACE_RS00285, SACE_RS08760, SACE_RS09900, SACE_RS09965, SACE_RS11165, SACE_RS26055, SACE_RS26060, SACE_RS27505, SACE_RS29030, SACE_RS29655, SACE_RS32170, SACE_RS32180, eccE, SACE_RS32730, SACE_RS33945, SACE_RS35030
Mostly uncharacterized, incl. RES domain: SACE_RS00285, SACE_RS08760, SACE_RS09900, SACE_RS09965, SACE_RS26055, SACE_RS26060, SACE_RS27505, eccE, SACE_RS32730, SACE_RS33945, SACE_RS35030
Uncharacterized: SACE_RS08760, eccE, SACE_RS32730, SACE_RS33945, SACE_RS35030
Mixed, incl. Trigger factor/SurA domain superfamily, and Sister chromatid cohesion: SACE_RS00540, SACE_RS01615, SACE_RS04110, SACE_RS07465, SACE_RS31625
Mostly uncharacterized, incl. ATP-binding cassette (ABC) transporter complex: SACE_RS07815, SACE_RS07820, SACE_RS07825, SACE_RS07830, SACE_RS07835, SACE_RS07845
Mixed, incl. Dynamin, N-terminal, and Unfolded protein binding: SACE_RS07930, SACE_RS08025, SACE_RS08525, SACE_RS25005, SACE_RS27835, SACE_RS27870, pspM, SACE_RS30665, SACE_RS31025, vrrB, SACE_RS32100, SACE_RS32105, hscA, SACE_RS33090, SACE_RS35075, grpE, SACE_RS35085, SACE_RS35110
Mostly uncharacterized, incl. Methyltransferase FkbM, and Modulation by Mtb of host immune system: SACE_RS07930, SACE_RS08025, SACE_RS27835, SACE_RS27870, pspM, SACE_RS30665, SACE_RS31025, vrrB, SACE_RS32100, SACE_RS32105, SACE_RS33090, SACE_RS35110
Mostly uncharacterized, incl. Methyltransferase FkbM: SACE_RS07930, SACE_RS30665, SACE_RS32100, SACE_RS32105, SACE_RS33090, SACE_RS35110
Mixed, incl. Methylcrotonoyl-CoA carboxylase beta chain MCCB/AccD1-like, and Terpene catabolic process: SACE_RS15700, accD2, SACE_RS15710, fadE12, SACE_RS15720
Mixed, incl. Dynamin, N-terminal, and MreB/Mbl protein: SACE_RS08525, SACE_RS25005, hscA, SACE_RS35075, grpE, SACE_RS35085
Mixed, incl. 6-phosphogluconolactonase activity, and Aminoglycoside phosphotransferase: SACE_RS00315, SACE_RS00320, SACE_RS00325, SACE_RS00330, SACE_RS02215, SACE_RS03780, SACE_RS06130, SACE_RS16470
EspG family, and PPE superfamily: SACE_RS00720, SACE_RS01570, SACE_RS01575, SACE_RS04820, SACE_RS04825, SACE_RS05305, SACE_RS05310, SACE_RS05735, SACE_RS05740, SACE_RS32655, SACE_RS35530
Mixed, incl. EspG family, and Macro domain-like: SACE_RS00720, SACE_RS01570, SACE_RS01575, SACE_RS04820, SACE_RS04825, SACE_RS32655
Mixed, incl. PPE family, and Protein of unknown function DUF3558: SACE_RS05270, SACE_RS10975, SACE_RS35795, SACE_RS31325, SACE_RS31335, SACE_RS31340, SACE_RS35480
Mixed, incl. Immunity protein YezG-like superfamily, and Histidine kinase/HSP90-like ATPase superfamily: SACE_RS01350, SACE_RS01355, SACE_RS01865, SACE_RS18780, SACE_RS19195
Mixed, incl. Phospholipid binding, and 3-oxoacyl-[acyl-carrier-protein] synthase 2: pigE, SACE_RS20050, SACE_RS20055, SACE_RS20060, SACE_RS20065
Mixed, incl. dUTP catabolic process, and Glycosyl transferase family 2: SACE_1807, SACE_RS20175, SACE_RS31080, SACE_RS33440, SACE_RS33450, SACE_RS33935
Mixed, incl. Cell septum, and Helix-turn-helix XRE-family like proteins: SACE_RS08320, SACE_RS08370, bldD, SACE_RS18340, SACE_RS26510
Mixed, incl. Tuberculosis necrotizing toxin, and MaoC-like dehydratase domain: SACE_RS31230, SACE_RS39870, SACE_RS31245, SACE_RS31250, SACE_RS31255
Mixed, incl. ESX-1 secretion-associated protein EspC, and YbaB/EbfC DNA-binding family: SACE_RS04365, SACE_RS04370, SACE_RS06335, SACE_RS06685, SACE_RS07455, SACE_RS10120, SACE_RS14205, SACE_RS14210, SACE_RS14215, SACE_RS14220, SACE_RS18945, SACE_RS40230, SACE_RS26565, SACE_RS27015, SACE_RS28250, SACE_RS28255, SACE_RS28260, SACE_RS30940, SACE_RS39875, SACE_RS32985, SACE_RS32990, SACE_RS33005, SACE_RS35155
Mixed, incl. ESX-1 secretion-associated protein EspC, and YbaB/EbfC DNA-binding family: SACE_RS14205, SACE_RS14210, SACE_RS14215, SACE_RS14220, SACE_RS40230, SACE_RS26565, SACE_RS28250, SACE_RS28255, SACE_RS28260, SACE_RS39875, SACE_RS32985, SACE_RS32990
PPE superfamily, and ESX-1 secretion-associated protein EspC: SACE_RS14205, SACE_RS14210, SACE_RS14215, SACE_RS14220, SACE_RS40230
Mixed, incl. Esterase-like, and Protein of unknown function DUF6319: SACE_RS04365, SACE_RS04370, SACE_RS06335, SACE_RS06685, SACE_RS07455, SACE_RS10120, SACE_RS18945, SACE_RS27015, SACE_RS30940, SACE_RS33005, SACE_RS35155
Mixed, incl. Sortase F, and Collagen binding: SACE_RS04365, SACE_RS04370, SACE_RS06335, SACE_RS07455, SACE_RS10120
Mixed, incl. Protein of unknown function DUF6319, and Lipoprotein localisation LolA/LolB/LppX: SACE_RS18945, SACE_RS27015, SACE_RS30940, SACE_RS33005, SACE_RS35155
Mixed, incl. Acyltransferase family, and Gamma-glutamyl cyclotransferase-like: SACE_RS23760, SACE_RS25450, SACE_RS25910, SACE_RS31520, SACE_RS34465
Mixed, incl. Ribonuclease, and Serine-type exopeptidase activity: SACE_RS04195, SACE_RS07150, SACE_RS07155, SACE_RS07160, SACE_RS07165, SACE_RS29290, SACE_RS33200
ANL, N-terminal domain, and O-acyltransferase WSD1, C-terminal: SACE_RS00390, SACE_RS02955, SACE_RS02960, SACE_RS02965, SACE_RS02975, SACE_RS02990, fadD, fadD12, SACE_RS08335, fadD2, SACE_RS15290, baiB, SACE_RS16535, SACE_RS16860, lipB,, SACE_RS19585, fadD-2, SACE_RS20955, SACE_RS23880, lpsA1, SACE_RS25795, SACE_RS26045, SACE_RS30620, SACE_RS30950, SACE_RS33505, fadD9
Mostly uncharacterized, incl. Protein of unknown function DUF3099, and Bacterial PH domain: SACE_RS00405, SACE_RS00410, SACE_RS00640, SACE_RS01640, SACE_RS01655, SACE_RS01975, SACE_RS01980, SACE_RS02365, SACE_RS02550, SACE_RS02930, sepX, SACE_RS04435, SACE_RS04445, SACE_RS04585, SACE_RS35730, SACE_RS05015, SACE_RS05170, SACE_RS05215, SACE_RS05225, SACE_RS06120, SACE_RS06795, SACE_RS08380, SACE_RS08470, SACE_RS08605, SACE_RS08715, SACE_RS08800, SACE_RS08805, cei, SACE_RS10395, SACE_RS11080, SACE_RS11210, SACE_RS16560, SACE_RS18550, SACE_RS26180, SACE_RS29285, SACE_RS29410, SACE_RS29570, SACE_RS29640, SACE_RS30530, SACE_RS30875, SACE_RS30945, lpqB, SACE_RS31605, SACE_RS32080, SACE_RS32285, SACE_RS32290, sigD, SACE_RS32575, SACE_RS33310, SACE_RS34630, SACE_RS34715, SACE_RS35495, SACE_RS35505
AMP-binding, conserved site, and O-acyltransferase WSD1, C-terminal: SACE_RS00390, fadD, fadD12, SACE_RS08335, fadD2, SACE_RS15290, baiB, SACE_RS16535, SACE_RS16860, lipB,, SACE_RS19585, fadD-2, SACE_RS20955, SACE_RS23880, lpsA1, SACE_RS25795, SACE_RS26045, SACE_RS30620, SACE_RS30950, SACE_RS33505, fadD9
Mostly uncharacterized, incl. Protein of unknown function DUF3099, and Bacterial PH domain: SACE_RS00405, SACE_RS00410, SACE_RS00640, SACE_RS01640, SACE_RS01655, SACE_RS01975, SACE_RS01980, SACE_RS02365, SACE_RS02930, sepX, SACE_RS04445, SACE_RS04585, SACE_RS35730, SACE_RS05015, SACE_RS05170, SACE_RS05215, SACE_RS05225, SACE_RS06120, SACE_RS06795, SACE_RS08380, SACE_RS08470, SACE_RS08605, SACE_RS08715, SACE_RS08800, SACE_RS08805, cei, SACE_RS10395, SACE_RS11080, SACE_RS11210, SACE_RS16560, SACE_RS26180, SACE_RS29285, SACE_RS29410, SACE_RS29570, SACE_RS29640, SACE_RS30530, SACE_RS30875, SACE_RS30945, lpqB, SACE_RS31605, SACE_RS32080, SACE_RS32285, SACE_RS32575, SACE_RS33310, SACE_RS34630, SACE_RS34715, SACE_RS35495, SACE_RS35505
Mostly uncharacterized, incl. Protein of unknown function DUF3099, and Identical protein binding: SACE_RS00405, SACE_RS00410, SACE_RS00640, SACE_RS01975, SACE_RS01980, SACE_RS02365, SACE_RS02930, sepX, SACE_RS04445, SACE_RS04585, SACE_RS35730, SACE_RS05015, SACE_RS05170, SACE_RS05225, SACE_RS06120, SACE_RS06795, SACE_RS08380, SACE_RS08470, SACE_RS08605, SACE_RS08800, SACE_RS08805, cei, SACE_RS11080, SACE_RS11210, SACE_RS16560, SACE_RS26180, SACE_RS29285, SACE_RS29410, SACE_RS29570, SACE_RS29640, SACE_RS30530, SACE_RS30875, SACE_RS30945, SACE_RS31605, SACE_RS32080, SACE_RS32285, SACE_RS32575, SACE_RS33310, SACE_RS34630, SACE_RS34715, SACE_RS35495, SACE_RS35505
Mostly uncharacterized, incl. Identical protein binding, and RNase_H superfamily: SACE_RS00405, SACE_RS00410, SACE_RS00640, SACE_RS01975, SACE_RS01980, SACE_RS02365, SACE_RS02930, sepX, SACE_RS04445, SACE_RS04585, SACE_RS35730, SACE_RS05015, SACE_RS05170, SACE_RS05225, SACE_RS06120, SACE_RS08605, cei, SACE_RS11080, SACE_RS11210, SACE_RS16560, SACE_RS26180, SACE_RS29285, SACE_RS29410, SACE_RS29570, SACE_RS30875, SACE_RS31605, SACE_RS32080, SACE_RS32575, SACE_RS33310, SACE_RS34630, SACE_RS34715
Mostly uncharacterized, incl. Identical protein binding, and RNase_H superfamily: SACE_RS00405, SACE_RS00410, SACE_RS01975, SACE_RS01980, SACE_RS02930, sepX, SACE_RS04445, SACE_RS04585, SACE_RS35730, SACE_RS05015, SACE_RS05170, SACE_RS05225, SACE_RS06120, SACE_RS08605, cei, SACE_RS11080, SACE_RS26180, SACE_RS29285, SACE_RS29410, SACE_RS30875, SACE_RS31605, SACE_RS32080, SACE_RS32575, SACE_RS33310, SACE_RS34630, SACE_RS34715
Mostly uncharacterized, incl. DivIVA domain, and RNase_H superfamily: SACE_RS00405, SACE_RS00410, sepX, SACE_RS04585, SACE_RS35730, SACE_RS05015, SACE_RS05170, SACE_RS05225, SACE_RS06120, SACE_RS08605, cei, SACE_RS11080, SACE_RS26180, SACE_RS29410, SACE_RS30875, SACE_RS31605, SACE_RS32080, SACE_RS32575, SACE_RS33310, SACE_RS34630, SACE_RS34715
Mostly uncharacterized, incl. DivIVA domain, and RNase_H superfamily: SACE_RS00405, SACE_RS00410, sepX, SACE_RS04585, SACE_RS05015, SACE_RS05170, SACE_RS05225, SACE_RS06120, SACE_RS08605, cei, SACE_RS11080, SACE_RS29410, SACE_RS31605, SACE_RS32575, SACE_RS33310, SACE_RS34630
Fatty acid biosynthesis, and O-acyltransferase WSD1, C-terminal: SACE_RS00390, fadD, SACE_RS08335, SACE_RS15290, SACE_RS16535, SACE_RS16860, lipB,, SACE_RS20955, lpsA1, SACE_RS25795, SACE_RS26045, SACE_RS30950, SACE_RS33505
